One subsystem of AGORA2 Jeddahella massiliensis OL 1, a genome-scale metabolic model of Jeddahella massiliensis OL 1, version 2.01: 16 reactions and 25 genes.
Reactions are grouped by the subsystem they have in other AGORA2 strains.

1. Deoxyribokinase, EC 2.7.1.15
   ATP + 2-deoxy-D-ribose => 2-deoxy-D-ribose 5-phosphate(2-) + ADP + H+  (cytoplasm)
   Genes: Jeddahella_massiliensis_OL_1.RAST.CDS.413

2. 2-Deoxy-D-ribose-5-phosphate acetaldehyde-lyase, EC 4.1.2.4
   2-deoxy-D-ribose 5-phosphate(2-) <=> Acetaldehyde + Glyceraldehyde 3-phosphate  (cytoplasm)
   Genes: Jeddahella_massiliensis_OL_1.RAST.CDS.1532

3. 2-dehydro-3-deoxy-D-gluconate-6-phosphate, EC 4.1.2.14
   2-Dehydro-3-deoxy-D-gluconate 6-phosphate <=> Glyceraldehyde 3-phosphate + Pyruvate  (cytoplasm)
   Genes: (Jeddahella_massiliensis_OL_1.RAST.CDS.1789 or Jeddahella_massiliensis_OL_1.RAST.CDS.1103) and (Jeddahella_massiliensis_OL_1.RAST.CDS.1103 or Jeddahella_massiliensis_OL_1.RAST.CDS.1789)

4. Transaldolase, EC 2.2.1.2
   Glyceraldehyde 3-phosphate + Sedoheptulose 7-phosphate <=> D-Erythrose 4-phosphate + D-Fructose 6-phosphate  (cytoplasm)
   Genes: Jeddahella_massiliensis_OL_1.RAST.CDS.723 or Jeddahella_massiliensis_OL_1.RAST.CDS.1352 or Jeddahella_massiliensis_OL_1.RAST.CDS.786 or Jeddahella_massiliensis_OL_1.RAST.CDS.829

5. Sedoheptulose 1,7-bisphosphate D-glyceraldehyde-3-phosphate-lyase, EC 4.1.2.13
   Sedoheptulose 1,7-bisphosphate <=> Dihydroxyacetone phosphate + D-Erythrose 4-phosphate  (cytoplasm)
   Genes: Jeddahella_massiliensis_OL_1.RAST.CDS.360 or Jeddahella_massiliensis_OL_1.RAST.CDS.1604 or Jeddahella_massiliensis_OL_1.RAST.CDS.883

6. Transketolase, EC 2.2.1.1
   D-Erythrose 4-phosphate + D-xylulose 5-phosphate(2-) <=> D-Fructose 6-phosphate + Glyceraldehyde 3-phosphate  (cytoplasm)
   Genes: Jeddahella_massiliensis_OL_1.RAST.CDS.827 or Jeddahella_massiliensis_OL_1.RAST.CDS.1538 or Jeddahella_massiliensis_OL_1.RAST.CDS.828 or Jeddahella_massiliensis_OL_1.RAST.CDS.1539

7. Transketolase, EC 2.2.1.1
   alpha-D-Ribose 5-phosphate + D-xylulose 5-phosphate(2-) <=> Glyceraldehyde 3-phosphate + Sedoheptulose 7-phosphate  (cytoplasm)
   Genes: Jeddahella_massiliensis_OL_1.RAST.CDS.827 or Jeddahella_massiliensis_OL_1.RAST.CDS.1538 or Jeddahella_massiliensis_OL_1.RAST.CDS.828 or Jeddahella_massiliensis_OL_1.RAST.CDS.1539

8. ATPSedoheptulose 7-phosphate 1-phosphotransferase, EC 2.7.1.11
   ATP + Sedoheptulose 7-phosphate => ADP + H+ + Sedoheptulose 1,7-bisphosphate  (cytoplasm)
   Genes: Jeddahella_massiliensis_OL_1.RAST.CDS.143 or Jeddahella_massiliensis_OL_1.RAST.CDS.1332

9. 2-Deoxy-D-Ribose 1-Phosphate 1, 5-Phosphomutase Ec:5.4.2.7
   2-Deoxy-D-ribose 1-phosphate <=> 2-deoxy-D-ribose 5-phosphate(2-)  (cytoplasm)
   Genes: Jeddahella_massiliensis_OL_1.RAST.CDS.1527

10. Gluconate dehydratase, EC 4.2.1.39
   D-gluconate => 2-Dehydro-3-deoxy-D-gluconate + H2O  (cytoplasm)
   Genes: Jeddahella_massiliensis_OL_1.RAST.CDS.1166

11. Phosphopentomutase, EC 5.4.2.-, 5.4.2.2, 5.4.2.7
   alpha-D-Ribose 1-phosphate <=> alpha-D-Ribose 5-phosphate  (cytoplasm)
   Genes: Jeddahella_massiliensis_OL_1.RAST.CDS.1527

12. Phosphoribosylpyrophosphate Synthetase, EC 2.7.6.1
   ATP + alpha-D-Ribose 5-phosphate <=> AMP + H+ + 5-Phospho-alpha-D-ribose 1-diphosphate  (cytoplasm)
   Genes: Jeddahella_massiliensis_OL_1.RAST.CDS.1429

13. Ribose-5-Phosphate Isomerase, EC 5.3.1.6
   alpha-D-Ribose 5-phosphate <=> D-ribulose 5-phosphate(2-)  (cytoplasm)
   Genes: Jeddahella_massiliensis_OL_1.RAST.CDS.744 or Jeddahella_massiliensis_OL_1.RAST.CDS.874

14. Ribulose 5-Phosphate 3-Epimerase, EC 5.1.3.1
   D-ribulose 5-phosphate(2-) <=> D-xylulose 5-phosphate(2-)  (cytoplasm)
   Genes: Jeddahella_massiliensis_OL_1.RAST.CDS.2060 or Jeddahella_massiliensis_OL_1.RAST.CDS.581

15. D-Xylulose 5-phosphate D-glyceraldehyde-3-phosphate-lyase, EC 4.1.2.22
   phosphate + D-xylulose 5-phosphate(2-) => Acetyl phosphate + Glyceraldehyde 3-phosphate + H2O  (cytoplasm)
   Genes: Jeddahella_massiliensis_OL_1.RAST.CDS.1197

16. Ribokinase, EC 2.7.1.15
   ATP + D-ribose => ADP + H+ + alpha-D-Ribose 5-phosphate  (cytoplasm)
   Genes: Jeddahella_massiliensis_OL_1.RAST.CDS.413

Genes: Jeddahella_massiliensis_OL_1.RAST.CDS.413, Jeddahella_massiliensis_OL_1.RAST.CDS.1532, Jeddahella_massiliensis_OL_1.RAST.CDS.1789, Jeddahella_massiliensis_OL_1.RAST.CDS.1103, Jeddahella_massiliensis_OL_1.RAST.CDS.360, Jeddahella_massiliensis_OL_1.RAST.CDS.1604, Jeddahella_massiliensis_OL_1.RAST.CDS.883, Jeddahella_massiliensis_OL_1.RAST.CDS.1166, Jeddahella_massiliensis_OL_1.RAST.CDS.143, Jeddahella_massiliensis_OL_1.RAST.CDS.1332, Jeddahella_massiliensis_OL_1.RAST.CDS.1527, Jeddahella_massiliensis_OL_1.RAST.CDS.1429, Jeddahella_massiliensis_OL_1.RAST.CDS.2060, Jeddahella_massiliensis_OL_1.RAST.CDS.581, Jeddahella_massiliensis_OL_1.RAST.CDS.744, Jeddahella_massiliensis_OL_1.RAST.CDS.874, Jeddahella_massiliensis_OL_1.RAST.CDS.723, Jeddahella_massiliensis_OL_1.RAST.CDS.1352, Jeddahella_massiliensis_OL_1.RAST.CDS.786, Jeddahella_massiliensis_OL_1.RAST.CDS.829, Jeddahella_massiliensis_OL_1.RAST.CDS.827, Jeddahella_massiliensis_OL_1.RAST.CDS.1538, Jeddahella_massiliensis_OL_1.RAST.CDS.828, Jeddahella_massiliensis_OL_1.RAST.CDS.1539, Jeddahella_massiliensis_OL_1.RAST.CDS.1197

Subsystem: Pentose phosphate pathway